Target: CCDC170
Organism: Homo sapiens
Evidence: text mining, prediction, high-throughput screens or automatic expansion of pathway diagrams; not curated as such by hand
Identifier: Q8IYT3
Protein name: Coiled-coil domain-containing protein 170

Text-mined or predicted regulation:
1. FOXA1 (Hepatocyte nuclear factor 3-alpha) regulates transcription of CCDC170 [PAZAR, DoRothEA confidence D; PMID 21572391]
2. Transcription factors without a cited paper, each regulates transcription of CCDC170: CEBPA, CTCF, E2F1, GATA2, GATA3, HNF4A, RUNX1, TAL1, TFAP2C, TP53 [PAZAR, DoRothEA confidence D]; ESR1 [ARACNe-GTEx, PAZAR, DoRothEA confidence D]; NCOA3, SETDB1 [ReMap, DoRothEA confidence D]